sucrose degradation III (sucrose invertase)

Organism: Zea mays B97
Source: MaizeGDB_E2P2_B97 E2P2 pathway table (computationally predicted pathway/genome database)

Identifier: PWY-621
Synonyms: sucrose mobilization
Pathway class: Sucrose Degradation
Part of: superpathway of sucrose and starch metabolism I (non-photosynthetic tissue)
Evidence in the reference record: computational

Summary (from the reference record of this pathway):
In plants, sucrose is cleaved by either invertase or sucrose synthase. Invertase activity is found in the cytoplasm, vacuole, and apoplast, whereas sucrose cleavage by sucrose synthase is only found in the cytoplasm. Hexoses derived from sucrose degradation are used to meet the energy and substrate requirements for plant growth or are used in the synthesis of fructans, starch, and cellulose.

Steps:
1. sucrose + H2O => β-D-fructofuranose + D-glucopyranose (EC 3.2.1.26, 3.2.1.48; 3.2.1.48-RXN)
   enzyme: beta-fructofuranosidase, encoded by Zm00018ab015840, Zm00018ab069330, Zm00018ab069340, Zm00018ab077440, Zm00018ab085830, Zm00018ab094240, Zm00018ab135310, Zm00018ab144660, Zm00018ab188070, Zm00018ab188690, Zm00018ab196550, Zm00018ab199150, Zm00018ab208640, Zm00018ab217970, Zm00018ab238450, Zm00018ab239810, Zm00018ab252790, Zm00018ab253320, Zm00018ab357470, Zm00018ab442890, Zm00018ab442910, Zm00018ab448410, Zm00018ab448430, Zm00018ab449130
2. D-glucopyranose + ATP => D-glucopyranose 6-phosphate + ADP + H+ (EC 2.7.1.1, 2.7.1.2; GLUCOKIN-RXN)
   enzyme: hexokinase, encoded by Zm00018ab078910, Zm00018ab124810, Zm00018ab146100, Zm00018ab158690, Zm00018ab159600, Zm00018ab297200, Zm00018ab298790, Zm00018ab307580, Zm00018ab371080, Zm00018ab381030, Zm00018ab400840, Zm00018ab447960
3. α-D-glucose 6-phosphate <=> β-D-fructofuranose 6-phosphate (EC 5.3.1.9; PGLUCISOM-RXN)
   enzyme: glucose-6-phosphate isomerase, encoded by Zm00018ab061640, Zm00018ab103510, Zm00018ab330810
4. β-D-fructofuranose + ATP => H+ + β-D-fructofuranose 6-phosphate + ADP (EC 2.7.1.4; FRUCTOKINASE-RXN)
   enzyme: fructokinase, encoded by Zm00018ab052610, Zm00018ab085930, Zm00018ab099980, Zm00018ab149570, Zm00018ab152380, Zm00018ab242220, Zm00018ab248730, Zm00018ab272150, Zm00018ab365310, Zm00018ab383520, Zm00018ab389850
   follows step 1

Genes (50): Zm00018ab015840, Zm00018ab069330, Zm00018ab069340, Zm00018ab077440, Zm00018ab085830, Zm00018ab094240, Zm00018ab135310, Zm00018ab144660, Zm00018ab188070, Zm00018ab188690, Zm00018ab196550, Zm00018ab199150, Zm00018ab208640, Zm00018ab217970, Zm00018ab238450, Zm00018ab239810, Zm00018ab252790, Zm00018ab253320, Zm00018ab357470, Zm00018ab442890, Zm00018ab442910, Zm00018ab448410, Zm00018ab448430, Zm00018ab449130, Zm00018ab078910, Zm00018ab124810, Zm00018ab146100, Zm00018ab158690, Zm00018ab159600, Zm00018ab297200, Zm00018ab298790, Zm00018ab307580, Zm00018ab371080, Zm00018ab381030, Zm00018ab400840, Zm00018ab447960, Zm00018ab061640, Zm00018ab103510, Zm00018ab330810, Zm00018ab052610, Zm00018ab085930, Zm00018ab099980, Zm00018ab149570, Zm00018ab152380, Zm00018ab242220, Zm00018ab248730, Zm00018ab272150, Zm00018ab365310, Zm00018ab383520, Zm00018ab389850
